Protein neddylation in Penicillium rubens Wisconsin 54-1255

Class: Protein modification. Proteins placed by automatic annotation (unreviewed entries).

Other members. Genes: Pc12g12240 (B6GYC9), Pc21g20430 (B6HKN5)
